(R)-pantothenate biosynthesis in Catellatospora chokoriensis

Class: Cofactor biosynthesis. Proteins placed by automatic annotation (unreviewed entries).

Sub-pathway: (R)-pantoate from 3-methyl-2-oxobutanoate
Step 1 of 2: 3-methyl-2-oxobutanoate hydroxymethyltransferase (EC 2.1.2.11). Genes: panB (Cch02nite_81570, A0A8J3KDD5)
  (6R)-5,10-methylene-5,6,7,8-tetrahydrofolate + 3-methyl-2-oxobutanoate + H2O = 2-dehydropantoate + (6S)-5,6,7,8-tetrahydrofolate [RHEA:11824]

Sub-pathway: beta-alanine from L-aspartate
Step 1 of 1: aspartate 1-decarboxylase (EC 4.1.1.11). Genes: panD_2 (Cch02nite_62530, A0A8J3KB88), panD_1 (Cch02nite_45140, A0A8J3NUB2)
  L-aspartate + H(+) = beta-alanine + CO2 [RHEA:19497]

Sub-pathway: (R)-pantothenate from (R)-pantoate and beta-alanine
Step 1 of 1: pantoate--beta-alanine ligase (AMP-forming) (EC 6.3.2.1). Genes: panC (Cch02nite_62540, A0A8J3NVY4)
  (R)-pantoate + beta-alanine + ATP = (R)-pantothenate + AMP + diphosphate + H(+) [RHEA:10912]
